Pathway: Carbapenem biosynthesis - Kitasatospora aureofaciens
KEGG pathway kau00332
Organism: Kitasatospora aureofaciens (Prokaryotes > Bacteria > Actinomycetota > Kitasatospora)
Derived from the reference map by orthology, which does not show that the pathway is active here.
Class: Metabolism > Biosynthesis of other secondary metabolites

Carbapenems are broad-spectrum beta-lactam antibiotics, which are often considered as the antibiotics of last resort. A naturally occurring carbapenem, thienamycin, was first discovered in Streptomyces cattleya. This diagram shows how a simple carbapenem, carbapenem-3-carboxylate, is synthesized from malonyl-CoA and pyrroline-5-carboxylate. For structurally complex carbapenems, such as thienamycin, olivanic acid, epi-thienamycin and carbapenems of the OA-6129 group, uncertainty remains about the mechanism and timing for the inversion of the C-5 carbapenam bridgehead, the desaturation of the C-2/C-3 bond and the attachment of the C-2 and C-6 side chains.

Reactions:
* L-Glutamate => L-Glutamyl 5-phosphate. ATP + L-Glutamate <=> ADP + L-Glutamyl 5-phosphate (R00239, EC 2.7.2.11). Catalysed by glutamate 5-kinase: B6264_17230.
* L-Glutamyl 5-phosphate => L-Glutamate 5-semialdehyde. L-Glutamate 5-semialdehyde + Orthophosphate + NADP+ <=> L-Glutamyl 5-phosphate + NADPH + H+ (R03313, EC 1.2.1.41). Catalysed by glutamate-5-semialdehyde dehydrogenase: B6264_17240.
